N(7)-methylguanine-tRNA biosynthesis in Blautia faecicola

Class: tRNA modification. Proteins placed by automatic annotation (unreviewed entries).

Member: tRNA (guanine(46)-N(7))-methyltransferase (EC 2.1.1.33). Genes: trmB (ETP43_15285, A0A4Q1RL06)
  guanosine(46) in tRNA + S-adenosyl-L-methionine = N(7)-methylguanosine(46) in tRNA + S-adenosyl-L-homocysteine [RHEA:42708]
